Pathway: Mismatch repair - Opisthocomus hoazin (hoatzin)
KEGG pathway oha03430
Organism: Opisthocomus hoazin (hoatzin) (Eukaryotes > Animals > Birds > other Neoaves)
Genes are placed on KEGG's reference pathway by orthology. The organism may not use every step.
Class: Genetic Information Processing > Replication and repair

Genes
- PMS2 (104329101): LOW QUALITY PROTEIN: mismatch repair endonuclease PMS2 [K10858]
- MLH1 (104328658): DNA mismatch repair protein Mlh1 [K08734]
- MSH6 (104331948): DNA mismatch repair protein Msh6 isoform X1 [K08737]
- MSH2 (104331979): DNA mismatch repair protein Msh2 [K08735]
- MSH3 (104329751): DNA mismatch repair protein Msh3-like [K08736]
- MLH3 (104334111): DNA mismatch repair protein Mlh3 [K08739]
- RFC1 (104330355): LOW QUALITY PROTEIN: replication factor [K10754]
